A KEGG organism pathway
Organism: Streptomyces incarnatus (Prokaryotes > Bacteria > Actinomycetota > Streptomyces)
Projected from a reference pathway through KEGG orthologs, so not all of it need apply to this organism.

Reactions
* UDP-glucose <=> UDP-glucuronate. UDP-glucose + H2O + 2 NAD+ <=> UDP-glucuronate + 2 NADH + 2 H+ (R00286, EC 1.1.1.22). Catalysed by UDPglucose 6-dehydrogenase: ABB07_18090, ABB07_22690, ABB07_25630.
* D-Xylulose <=> D-Xylulose 5-phosphate. ATP + D-Xylulose <=> ADP + D-Xylulose 5-phosphate (R01639, EC 2.7.1.17). Catalysed by xylulokinase: ABB07_26030, ABB07_32890.
* D-Glucose 1-phosphate => UDP-glucose. UTP + D-Glucose 1-phosphate <=> Diphosphate + UDP-glucose (R00289, EC 2.7.7.9). Catalysed by UTP--glucose-1-phosphate uridylyltransferase: ABB07_21935, ABB07_32265.
* D-Mannonate <=> 2-Dehydro-3-deoxy-D-gluconate. D-Mannonate <=> 2-Dehydro-3-deoxy-D-gluconate + H2O (R05606, EC 4.2.1.8). Catalysed by mannonate dehydratase: ABB07_37410.
* L-Xylulose <=> L-Xylulose 1-phosphate. ATP + L-Xylulose <=> ADP + L-Xylulose 1-phosphate (R01902, EC 2.7.1.5). Catalysed by rhamnulokinase: ABB07_03415.
* L-Xylulose <=> L-Lyxose (R01906, EC 5.3.1.-). Catalysed by L-rhamnose isomerase / sugar isomerase: ABB07_03405.
* D-Xylose <=> D-Xylulose (R01432, EC 5.3.1.5). Catalysed by xylose isomerase: ABB07_32895.
* Xylitol => D-Xylose. Xylitol + Oxygen <=> D-Xylose + Hydrogen peroxide (R07152, EC 1.1.3.41). Catalysed by alditol oxidase: ABB07_07695.
* D-Ribulose 5-phosphate <=> D-Xylulose 5-phosphate (R01529, EC 5.1.3.1). Catalysed by ribulose-phosphate 3-epimerase: ABB07_31460.
* D-Ribitol 5-phosphate <=> D-Ribulose 5-phosphate. D-Ribitol 5-phosphate + NADP+ <=> D-Ribulose 5-phosphate + NADPH + H+ (R01525, EC 1.1.1.405). Catalysed by ribitol-5-phosphate 2-dehydrogenase (NADP+) / D-ribitol-5-phosphate cytidylyltransferase: ABB07_25205.
* D-Ribulose 1-phosphate <=> Glycerone phosphate + Glycolaldehyde (R12696, EC 4.1.2.17). Catalysed by L-fuculose-phosphate aldolase: ABB07_29290.
* D-Ribitol 5-phosphate <=> CDP-ribitol. CTP + D-Ribitol 5-phosphate <=> Diphosphate + CDP-ribitol (R02921, EC 2.7.7.40). Catalysed by ribitol-5-phosphate 2-dehydrogenase (NADP+) / D-ribitol-5-phosphate cytidylyltransferase: ABB07_25205.

Name of this pathway: Pentose and glucuronate interconversions - Streptomyces incarnatus
KEGG pathway sinn00040
Class: Metabolism > Carbohydrate metabolism
